Organism: Mediterraneibacter catenae. Proteins placed by automatic annotation (unreviewed entries).

Sub-pathway: L-valine from pyruvate
Step 1 of 4: acetolactate synthase (EC 2.2.1.6). Genes: ilvB (FNY66_11365, A0A5M9HVX7), ilvN (FNY66_11360, A0A5M9HW79), ilvB (FNY66_13935, A0A5M9HXY6), ilvN (FNY66_07315, A0A5M9I2X7)
  2 pyruvate + H(+) = (2S)-2-acetolactate + CO2 [RHEA:25249]
Step 2 of 4: ketol-acid reductoisomerase (NADP(+)) (EC 1.1.1.86); ketol-acid reductoisomerase [NAD(P)(+)] (EC 1.1.1.383). Genes: ilvC (FNY66_07310, A0A5M9I2C5)
  (2R)-2,3-dihydroxy-3-methylbutanoate + NADP(+) = (2S)-2-acetolactate + NADPH + H(+) [RHEA:22068]
  (2R,3R)-2,3-dihydroxy-3-methylpentanoate + NADP(+) = (S)-2-ethyl-2-hydroxy-3-oxobutanoate + NADPH + H(+) [RHEA:13493]
Step 3 of 4: dihydroxy-acid dehydratase (EC 4.2.1.9). Genes: ilvD (FNY66_13940, A0A5M9HUQ5)
  (2R)-2,3-dihydroxy-3-methylbutanoate = 3-methyl-2-oxobutanoate + H2O [RHEA:24809]
  (2R,3R)-2,3-dihydroxy-3-methylpentanoate = (S)-3-methyl-2-oxopentanoate + H2O [RHEA:27694]
Step 4 of 4: branched-chain-amino-acid transaminase (EC 2.6.1.42). Genes: FNY66_11355 (A0A5M9HZC0)
  L-isoleucine + 2-oxoglutarate = (S)-3-methyl-2-oxopentanoate + L-glutamate [RHEA:24801]
  L-leucine + 2-oxoglutarate = 4-methyl-2-oxopentanoate + L-glutamate [RHEA:18321]
  L-valine + 2-oxoglutarate = 3-methyl-2-oxobutanoate + L-glutamate [RHEA:24813]

Pathway: L-valine biosynthesis (amino-acid biosynthesis) in Mediterraneibacter catenae.
